AMP biosynthesis via salvage pathway in Hamiltosporidium tvaerminnensis

Class: Purine metabolism. Proteins placed by automatic annotation (unreviewed entries).

Sub-pathway: AMP from adenosine
Step 1 of 1: adenosine kinase (EC 2.7.1.20). Genes: CWI38_0326p0030 (A0A4Q9M149), CWI38_1012p0030 (A0A4V2JXH6)
  adenosine + ATP = AMP + ADP + H(+) [RHEA:20824]
